Organism: Mariluticola halotolerans LMO-2, genome GCF_021611515.1 (Alphaproteobacteria); 10 of 11 orthologous groups of one pathway present.

- MurA, UDP-N-acetylglucosamine enolpyruvyl transferase (COG0766; EC 2.5.1.7): L1P08_RS08225 (WP_303616549.1, 430 aa)
  phosphoenolpyruvate + UDP-N-acetyl-alpha-D-glucosamine = UDP-N-acetyl-3-O-(1-carboxyvinyl)-alpha-D-glucosamine + phosphate
- MurB, UDP-N-acetylmuramate dehydrogenase (COG0812; 1.3.1.98): L1P08_RS01030 (WP_303618162.1, 325 aa)
  UDP-N-acetyl-alpha-D-muramate + NADP(+) = UDP-N-acetyl-3-O-(1-carboxyvinyl)-alpha-D-glucosamine + NADPH + H(+)
- MurC, UDP-N-acetylmuramate-alanine ligase (COG0773; EC 6.3.2.8): L1P08_RS01025 (WP_303618161.1, 473 aa)
  UDP-N-acetyl-alpha-D-muramate + L-alanine + ATP = UDP-N-acetyl-alpha-D-muramoyl-L-alanine + ADP + phosphate + H(+)
- MurD, UDP-N-acetylmuramoylalanine-D-glutamate ligase (COG0771; EC 6.3.2.9): L1P08_RS15845 (WP_303617956.1, 430 aa)
  UDP-N-acetyl-alpha-D-muramoyl-L-alanine + D-glutamate + ATP = UDP-N-acetyl-alpha-D-muramoyl-L-alanyl-D-glutamate + ADP + phosphate + H(+)
- MurE, UDP-N-acetylmuramyl tripeptide synthase (COG0769; EC 6.3.2.13): L1P08_RS01000 (WP_303618156.1, 481 aa)
  UDP-N-acetyl-alpha-D-muramoyl-L-alanyl-D-glutamate + meso-2,6-diaminopimelate + ATP = UDP-N-acetyl-alpha-D-muramoyl-L-alanyl-gamma-D-glutamyl-meso-2,6-diaminopimelate + ADP + phosphate + H(+)
- MurF, UDP-N-acetylmuramyl pentapeptide synthase (COG0770; EC 6.3.2.10): L1P08_RS01005 (WP_303618157.1, 471 aa)
  UDP-N-acetyl-alpha-D-muramoyl-L-alanyl-gamma-D-glutamyl-L-lysine + D-alanyl-D-alanine + ATP = UDP-N-acetyl-alpha-D-muramoyl-L-alanyl-gamma-D-glutamyl-L-lysyl-D-alanyl-D-alanine + ADP + phosphate + H(+)
- Rfe, UDP-N-acetylmuramyl pentapeptide phosphotransferase/UDP-N-acetylglucosamine-1-phosphate transferase (COG0472; EC 2.7.8.13): L1P08_RS01010 (WP_303618158.1, 361 aa), L1P08_RS16055 (WP_303619683.1, 334 aa)
  UDP-N-acetyl-alpha-D-muramoyl-L-alanyl-gamma-D-glutamyl-L-lysyl-D-alanyl-D-alanine + di-trans,octa-cis-undecaprenyl phosphate = Mur2Ac(oyl-L-Ala-gamma-D-Glu-L-Lys-D-Ala-D-Ala)-di-trans,octa-cis-undecaprenyl diphosphate + UMP
- MurG, UDP-N-acetylglucosamine:LPS N-acetylglucosamine transferase (COG0707; EC 2.4.1.227): L1P08_RS01020 (WP_303618160.1, 364 aa)
  Mur2Ac(oyl-L-Ala-gamma-D-Glu-L-Lys-D-Ala-D-Ala)-di-trans,octa-cis-undecaprenyl diphosphate + UDP-N-acetyl-alpha-D-glucosamine = beta-D-GlcNAc-(1->4)-Mur2Ac(oyl-L-Ala-gamma-D-Glu-L-Lys-D-Ala-D-Ala)-di-trans,octa-cis-undecaprenyl diphosphate + UDP + H(+)
- DdlA, D-alanine-D-alanine ligase (COG1181; EC 6.3.2.4): L1P08_RS01035 (WP_303618163.1, 307 aa)
  2 D-alanine + ATP = D-alanyl-D-alanine + ADP + phosphate + H(+)
- Alr, Alanine racemase (COG0787; EC 5.1.1.1): L1P08_RS04115 (WP_303618734.1, 379 aa)
  L-alanine = D-alanine
Not found in this genome: MurI (COG0796)

Pathway or system: Mureine biosynthesis.
